Purine salvage in Apilactobacillus kunkeei DSMZ 12361

Genome GCF_019575995.1 (Bacilli); 2 of 5 orthologous groups present.

- Apt, Adenine/guanine phosphoribosyltransferases (COG0503; EC 2.4.2.7): K2W83_RS01490 (WP_053795145.1, 281 aa), K2W83_RS04300 (WP_220382098.1, 172 aa), K2W83_RS05040 (WP_054450321.1, 191 aa)
  AMP + diphosphate = 5-phospho-alpha-D-ribose 1-diphosphate + adenine
- HptA, Hypoxanthine-guanine phosphoribosyltransferase (COG0634; EC 2.4.2.8): K2W83_RS01620 (WP_053795167.1, 180 aa)
  IMP + diphosphate = hypoxanthine + 5-phospho-alpha-D-ribose 1-diphosphate
Not found in this genome: DeoD (COG0813), XapA (COG0005), Hpt1 (COG2236)
